Protein lipoylation via endogenous pathway in Echinococcus granulosus

Class: Protein modification. Proteins placed by automatic annotation (unreviewed entries).

Sub-pathway: protein N(6)-(lipoyl)lysine from octanoyl-[acyl-carrier-protein]
Step 2 of 2: lipoyl synthase (EC 2.8.1.8). Genes: EGR_02899 (W6UUW4)
  [[Fe-S] cluster scaffold protein carrying a second [4Fe-4S](2+) cluster] + N(6)-octanoyl-L-lysyl-[protein] + 2 oxidized [2Fe-2S]-[ferredoxin] + 2 S-adenosyl-L-methionine + 4 H(+) = [[Fe-S] cluster scaffold protein] + N(6)-[(R)-dihydrolipoyl]-L-lysyl-[protein] + 4 Fe(3+) + 2 hydrogen sulfide + 2 5'-deoxyadenosine + 2 L-methionine + 2 reduced [2Fe-2S]-[ferredoxin] [RHEA:16585]

Not placed at a step:
Other members. Genes: EGR_02434 (U6J768)
